4 hydroxyphenylacetate catabolism in Corynebacterium sphenisci DSM 44792
Subsystem of EMBL GEMs Corynebacterium sphenisci DSM 44792, a genome-scale metabolic model of Corynebacterium sphenisci DSM 44792. It holds 7 reactions and 3 genes.
The model file names no subsystems; reactions are grouped by the subsystem or pathway that their identifiers have in BiGG, VMH, KEGG or MetaCyc, so a group may be only a fragment of its pathway.

1. 4 hydroxyphenylacetate 3 monooxygenase FADH2, EC 1.14.14.9
   Flavin adenine dinucleotide reduced + O2 + 4-Hydroxyphenylacetate -> Flavin adenine dinucleotide oxidized + H2O + 3-4-Dihydroxyphenylacetate  (cytosol)
   Genes: WP_084210325.1

2. 3 4 dihydroxyphenylacetate 2 3 dioxygenase, EC 1.13.11.15
   O2 + 3-4-Dihydroxyphenylacetate -> H+ + 2-Hydroxy-5-carboxymethylmuconate-Semialdehyde  (cytosol)

3. 4 carboxy 2 hydroxymuconate 6 semialdehyde dehydrogenase, EC 1.2.1.60
   H2O + Nicotinamide adenine dinucleotide + 2-Hydroxy-5-carboxymethylmuconate-Semialdehyde -> 2 H+ + Nicotinamide adenine dinucleotide - reduced + 5-Carboxymethyl-2-hydroxymuconate  (cytosol)

4. 5 carboxymethyl 2 hydroxymuconate delta isomerase, EC 5.3.3.10
   5-Carboxymethyl-2-hydroxymuconate -> 5-Carboxy-2-oxohept-3-enedioate  (cytosol)

5. 5 carboxy 2 oxohept 3 enedioate decarboxylation
   H+ + 5-Carboxy-2-oxohept-3-enedioate -> CO2 + 2-Hydroxyhepta-2-4-dienedioate  (cytosol)
   Genes: WP_075691704.1 or WP_075692583.1

6. 2hh24dd hydratase
   H2O + 2-Hydroxyhepta-2-4-dienedioate -> 4-Hydroxy-2-ketopimelate  (cytosol)

7. 4h2kpi Lyase, EC 4.1.2.52
   4-Hydroxy-2-ketopimelate -> Pyruvate + Succinic semialdehyde  (cytosol)

Genes: WP_084210325.1, WP_075691704.1, WP_075692583.1